Pseudomonas savastanoi pv. phaseolicola HB10Y
=============================================

Carbohydrate-active enzymes of this genome, by CAZy family (locus or protein name [GenBank protein]).
Taxonomy ID: 319
Lineage: cellular organisms; Bacteria; Pseudomonadati; Pseudomonadota; Gammaproteobacteria; Pseudomonadales; Pseudomonadaceae; Pseudomonas; Pseudomonas syringae group; Pseudomonas syringae group genomosp. 2; Pseudomonas savastanoi
Glycoside Hydrolases (GH) in 46 proteins; GlycosylTransferases (GT) in 47 proteins; Polysaccharide Lyases (PL) in 8 proteins; Carbohydrate Esterases (CE) in 2 proteins; Carbohydrate-Binding Modules (CBM) in 8 proteins

GH1
  AB9V61_12325 [XEN65678.1]
GH3
  AB9V61_16085 (NagZ) [XEN61656.1]
  AB9V61_10900 [XEN65439.1]
  AB9V61_03530 [XEN64170.1]
  AB9V61_20110 (BglX) [XEN62370.1]
GH5
  AB9V61_02995 [XEN64087.1]
GH10
  AB9V61_22880 [XEN62865.1]
GH13
  AB9V61_13180 [XEN65832.1]
  AB9V61_11105 [XEN65476.1]
  AB9V61_13185 (TreS) [XEN61160.1]
  AB9V61_12035 (TreS) [XEN65629.1]
GH15
  AB9V61_14385 [XEN61370.1]
GH18+CBM12
  AB9V61_24255 [XEN63104.1]
GH19
  AB9V61_03045 [XEN64094.1]
  AB9V61_11890 [XEN65602.1]
  AB9V61_09310 [XEN65162.1]
  AB9V61_09240 [XEN65153.1]
GH23
  AB9V61_06100 [XEN64610.1]
  AB9V61_06460 (MltF) [XEN65876.1]
  AB9V61_16150 [XEN61669.1]
  AB9V61_09990 [XEN65284.1]
GH23+CBM50+CBM50+CBM50
  AB9V61_08365 [XEN65000.1]
GH24
  AB9V61_25070 [XEN63241.1]
GH28
  AB9V61_27245 [XEN66166.1]
  AB9V61_26925 [XEN66125.1]
GH32
  AB9V61_26335 [XEN63452.1]
GH33
  AB9V61_17340 [XEN61886.1]
  AB9V61_17275 [XEN61876.1]
GH39
  AB9V61_16205 [XEN61680.1]
GH68
  AB9V61_27025 [XEN66138.1]
  AB9V61_10200 [XEN65321.1]
  AB9V61_25275 [XEN63273.1]
GH73
  AB9V61_17080 (FlgJ) [XEN61841.1]
GH77
  AB9V61_11110 (MalQ) [XEN65477.1]
GH102
  AB9V61_04340 [XEN64306.1]
GH103
  AB9V61_22200 [XEN62737.1]
  AB9V61_22230 (MltB) [XEN62743.1]
  AB9V61_03570 [XEN64176.1]
GH128
  AB9V61_10915 [XEN65913.1]
GH186
  AB9V61_09345 [XEN65900.1]
  AB9V61_01510 [XEN63810.1]
  AB9V61_26200 [XEN63431.1]
GHnc
  AB9V61_27755 [XEN66221.1]
GT2
  AB9V61_04555 [XEN64337.1]
  AB9V61_15800 [XEN61603.1]
  AB9V61_05355 (Alg8) [XEN64483.1]
  AB9V61_14010 (ArnC) [XEN61305.1]
  AB9V61_04635 [XEN65860.1]
  AB9V61_10390 [XEN65355.1]
  AB9V61_17060 [XEN61837.1]
  AB9V61_15780 [XEN61599.1]
  AB9V61_05835 [XEN64568.1]
  AB9V61_01825 [XEN63867.1]
  AB9V61_01515 (MdoH) [XEN63811.1]
GT2+GT2
  AB9V61_17200 [XEN61864.1]
  AB9V61_17065 [XEN61838.1]
GT4
  AB9V61_15810 [XEN61605.1]
  AB9V61_04670 [XEN64356.1]
  AB9V61_04510 [XEN64328.1]
  AB9V61_05060 [XEN64427.1]
  AB9V61_18320 [XEN62046.1]
  AB9V61_16210 [XEN61681.1]
  AB9V61_16200 [XEN61679.1]
  AB9V61_15805 [XEN61604.1]
  AB9V61_12315 [XEN65676.1]
  AB9V61_02300 [XEN63959.1]
  AB9V61_02265 [XEN63953.1]
  AB9V61_15815 [XEN61606.1]
  AB9V61_16215 [XEN61682.1]
GT4+GT4
  AB9V61_04540 [XEN64334.1]
GT5
  AB9V61_11120 (GlgA) [XEN65479.1]
GT9
  AB9V61_02260 (WaaC) [XEN63952.1]
  AB9V61_02255 (WaaF) [XEN63951.1]
GT19
  AB9V61_19260 (LpxB) [XEN62218.1]
GT28
  AB9V61_20655 (MurG) [XEN62466.1]
GT30
  AB9V61_02365 (WaaA) [XEN63972.1]
GT35
  AB9V61_01495 [XEN63807.1]
GT51
  AB9V61_04075 (MrcB) [XEN64267.1]
  AB9V61_01660 [XEN65841.1]
  AB9V61_24095 (MtgA) [XEN63075.1]
  AB9V61_22350 (PbpC) [XEN62764.1]
GT73
  AB9V61_13215 [XEN61165.1]
GT83
  AB9V61_14025 (ArnT) [XEN61308.1]
GT104
  AB9V61_18355 (EarP) [XEN62052.1]
GT119
  AB9V61_20660 (FtsW) [XEN62467.1]
  AB9V61_22235 (RodA) [XEN66024.1]
GTnc
  AB9V61_02315 [XEN63962.1]
  AB9V61_05165 [XEN64447.1]
  AB9V61_11075 [XEN65470.1]
  AB9V61_12940 [XEN65790.1]
PL1
  AB9V61_06880 [XEN64753.1]
  AB9V61_20070 [XEN62364.1]
PL3
  AB9V61_06075 [XEN64606.1]
PL5
  AB9V61_05325 [XEN64477.1]
PL7
  AB9V61_02195 [XEN63939.1]
  AB9V61_16560 [XEN61745.1]
PL8
  AB9V61_07335 [XEN64826.1]
PL9
  AB9V61_04150 (fragment) [XEN64277.1]
CE4
  AB9V61_08665 (PuuE) [XEN65052.1]
CE11
  AB9V61_20625 (LpxC) [XEN62460.1]
CBM48+GH13
  AB9V61_11115 (TreZ) [XEN65478.1]
  AB9V61_13190 (GlgB) [XEN61161.1]
  AB9V61_11095 (GlgX) [XEN65474.1]
CBM50
  AB9V61_19175 [XEN62203.1]
  AB9V61_02510 [XEN63996.1]
  AB9V61_26620 [XEN63497.1]